Organism: Danio rerio

Ligands in cell-cell communication lists:
- c1qtnf5: listed by ConnectomeDB2025; inferred from the human pair; PMID 21810984
- ptn: listed by ConnectomeDB2025; inferred from the human pair; PMID 36178190

Receptor: mfrp